Bordetella holmesii J790

Carbohydrate-active enzymes of this genome, by CAZy family (locus or protein name [GenBank protein]).
Taxonomy ID: 35814
Lineage: cellular organisms; Bacteria; Pseudomonadati; Pseudomonadota; Betaproteobacteria; Burkholderiales; Alcaligenaceae; Bordetella
Glycoside Hydrolases (GH) in 12 proteins; GlycosylTransferases (GT) in 31 proteins; Carbohydrate Esterases (CE) in 1 proteins; Carbohydrate-Binding Modules (CBM) in 3 proteins

GH3 (1): FYB63_07270 (NagZ) [QJP62615.1]
GH23 (2): FYB63_07555 [QJP62660.1]; FYB63_17625 [QJP64237.1]
GH23+CBM50+CBM50 (1): FYB63_03160 [QJP61977.1]
GH31 (1): FYB63_14980 [QJP63815.1]
GH102 (1): FYB63_01630 [QJP61714.1]
GH103 (2): FYB63_05105 (MltB) [QJP62271.1]; FYB63_04920 [QJP62240.1]
GH105 (1): FYB63_01295 [QJP61658.1]
GHnc (3): FYB63_15640 [QJP63910.1]; FYB63_09495 (MltG) [QJP62962.1]; FYB63_02020 [QJP61784.1]
GT2 (4): FYB63_05420 [QJP62323.1]; FYB63_03250 [QJP61989.1]; FYB63_10305 (fragment) [QJP64535.1]; FYB63_13545 [QJP63588.1]
GT4 (12): FYB63_05435 [QJP62325.1]; FYB63_05410 [QJP62321.1]; FYB63_10280 [QJP63091.1]; FYB63_12710 [QJP63462.1]; FYB63_05425 [QJP62324.1]; FYB63_01120 [QJP61633.1]; FYB63_00470 (fragment) [QJP61525.1]; FYB63_14175 [QJP63693.1]; FYB63_17700 [QJP64250.1]; FYB63_14155 [QJP63690.1]; FYB63_14160 [QJP63691.1]; FYB63_18050 [QJP64314.1]
GT9 (2): FYB63_05450 [QJP62328.1]; FYB63_17885 (WaaC) [QJP64283.1]
GT19 (1): FYB63_09620 (LpxB) [QJP62983.1]
GT28 (1): FYB63_03590 (MurG) [QJP62040.1]
GT30 (1): FYB63_17880 [QJP64282.1]
GT51 (4): FYB63_02705 (MtgA) [QJP61902.1]; FYB63_06155 (PbpC) [QJP62431.1]; FYB63_00395 [QJP61512.1]; FYB63_06455 [QJP62481.1]
GT104 (1): FYB63_15660 (EarP) [QJP63913.1]
GT107+GT107 (1): FYB63_14925 (fragment) [QJP64629.1]
GT119 (2): FYB63_01955 (RodA) [QJP61772.1]; FYB63_03585 (FtsW) [QJP62039.1]
GT121 (2): FYB63_17910 [QJP64288.1]; FYB63_11470 (fragment) [QJP63285.1]
CE11 (1): FYB63_03620 [QJP62046.1]
CBM50 (2): FYB63_06765 [QJP62528.1]; FYB63_10630 [QJP64544.1]